# Nitrogen metabolism - Minicystis rosea
KEGG pathway mrm00910
Organism: Minicystis rosea (Prokaryotes > Bacteria > Myxococcota > Minicystis)
Projected from a reference pathway through KEGG orthologs, so not all of it need apply to this organism.
Class: Metabolism > Energy metabolism

The biological process of the nitrogen cycle is a complex interplay among many microorganisms catalyzing different reactions, where nitrogen is found in various oxidation states ranging from +5 in nitrate to -3 in ammonia. The core nitrogen cycle involves four reduction pathways and two oxidation pathways. Nitrogen fixation is the process of reducing atmospheric molecular nitrogen to ammonia, a biologically useful reduced form incorporated into amino acids and other vital compounds. The ability of fixing atmospheric nitrogen by the nitrogenase enzyme complex is present in restricted prokaryotes (diazotrophs). The other reduction pathways are assimilatory nitrate reduction and dissimilatory nitrate reduction both for conversion to ammonia, and denitrification. Denitrification is a respiration in which nitrate or nitrite is reduced as a terminal electron acceptor under low oxygen or anoxic conditions, producing gaseous nitrogen compounds (N2, NO and N2O) to the atmosphere. The two oxidation pathways are nitrification and anaerobic ammonium oxidation (anammox). Nitrification is the oxidation of ammonia (NH3) with oxygen into nitrite followed by the oxidation of nitrite into nitrate. The first step is performed by ammonia-oxidizing microorganisms (e.g., Nitrosomonas and Nitrosococcus) and the second step by nitrite-oxidizing microorganisms (e.g., Nitrobacter). Anammox is a biochemical process of oxidizing ammonium (NH4+) into dinitrogen gas (N2) using nitrite as an electron acceptor. It occurs in the anammoxosome, a membrane bound compartment inside the cytoplasm, of anammox bacteria (e.g., Planctomycetes).

Reactions
* Hydroxylamine => Nitrite. Hydroxylamine + H2O + 4 Ferricytochrome c <=> Nitrite + 4 Ferrocytochrome c + 5 H+ (R10164, EC 1.7.2.6). Catalysed by hydroxylamine dehydrogenase: A7982_01893.
* Ammonia => L-Glutamine. ATP + L-Glutamate + Ammonia <=> ADP + Orthophosphate + L-Glutamine (R00253, EC 6.3.1.2). Catalysed by glutamine synthetase: A7982_10214.
* L-Glutamine => L-Glutamate. 2 L-Glutamate + 2 Oxidized ferredoxin <=> L-Glutamine + 2-Oxoglutarate + 2 Reduced ferredoxin + 2 H+ (R00021, EC 1.4.7.1). Catalysed by glutamate synthase (ferredoxin): A7982_11523.
* L-Glutamate <=> Ammonia. L-Glutamate + NAD+ + H2O <=> 2-Oxoglutarate + Ammonia + NADH + H+ (R00243, EC 1.4.1.3). Catalysed by glutamate dehydrogenase (NAD(P)+): A7982_06885.
* L-Glutamate <=> Ammonia. L-Glutamate + NADP+ + H2O <=> 2-Oxoglutarate + Ammonia + NADPH + H+ (R00248, EC 1.4.1.13, 1.4.1.3). Catalysed by glutamate dehydrogenase (NAD(P)+): A7982_06885; glutamate synthase (NADPH) small chain: A7982_11521.
* L-Glutamine => L-Glutamate. 2 L-Glutamate + NADP+ <=> L-Glutamine + 2-Oxoglutarate + NADPH + H+ (R00114, EC 1.4.1.13). Catalysed by glutamate synthase (NADPH) small chain: A7982_11521.
* CO2 => HCO3-. HCO3- + H+ <=> CO2 + H2O (R10092, EC 4.2.1.1). Catalysed by carbonic anhydrase: A7982_12858, A7982_11722, A7982_02117, A7982_13556.
* 2-Nitropropane => Nitrite. Ethylnitronate + Oxygen + Reduced FMN <=> Acetaldehyde + Nitrite + FMN + H2O (R00025, EC 1.13.12.16). Catalysed by nitronate monooxygenase: A7982_01371, A7982_02266, A7982_08721.

Compounds on the reference map, across all species
Oxygen; CO2; Ammonia; L-Glutamate; Formate; L-Glutamine; Nitrite; Carbamoyl phosphate; Hydroxylamine; Nitrate; HCO3-; Formamide; Nitric oxide; Nitrogen; Nitrile; Nitrous oxide; Cyanate; Carbamate; Hydrazine; Nitroalkane

Related pathways
* Arginine biosynthesis; Alanine, aspartate and glutamate metabolism; Cyanoamino acid metabolism; Glyoxylate and dicarboxylate metabolism; Methane metabolism; Other carbon fixation pathways
